TGF-beta receptor signaling activates SMADs

Organism: Dictyostelium discoideum
Source: Reactome R-DDI-2173789; GO: transforming growth factor beta receptor signaling pathway (GO:0007179)

Inferred computationally, by protein orthology, from the curated human pathway; names of forms and residue numbers follow that pathway's proteins.

Part of: Signaling by TGF-beta Receptor Complex

PMID: 7693660, 11100470, 7737999, 21423151, 15564041, 9865696, 20207738, 9346966, 18243111, 11779505, 15350224, 8242743, 12482908, 8047140, 8980228, 9670020, 1333888, 9233797, 8947046, 9311995

Steps:

Step 1. Fibrillin-1 binds latent TGF-beta
Equation: LTBPs + Fibrillin-1 => LTBPs:Fibrillin-1
Location: extracellular region
Where:
  LTBPs = any of Homologues of LTBP1, Homologues of LTBP4, LTBP2 (DDB_G0272434), Homologues of LTBP3
  Homologues of LTBP1 = any of LTBP1 (DDB_G0278613), LTBP1 (DDB_G0272434)
  Homologues of LTBP4 = any of LTBP4 (DDB_G0278613), LTBP4 (DDB_G0272434)
  Homologues of LTBP3 = any of LTBP3 (DDB_G0278613), LTBP3 (DDB_G0272434)
  LTBPs:Fibrillin-1 = complex of LTBPs, Fibrillin-1
PMID: 12429738, 19513754, 19349279, 8756760, 18585707, 10646116, 15307633

Members (2): DDB_G0272434, DDB_G0278613